A KEGG organism pathway
Organism: Papilio polytes (common Mormon) (Eukaryotes > Animals > Insects > Lepidoptera)
Projected from a reference pathway through KEGG orthologs, so not all of it need apply to this organism.

Reactions
- 2-Aminoethylphosphonate => CMP-2-aminoethylphosphonate. CTP + 2-Aminoethylphosphonate <=> Diphosphate + CMP-2-aminoethylphosphonate (R04247, EC 2.7.7.14). Catalysed by ethanolamine-phosphate cytidylyltransferase: Pect (106109697).
- CMP-2-aminoethylphosphonate => Diacylglyceryl-2-aminoethylphosphonate. CMP-2-aminoethylphosphonate + 1,2-Diacyl-sn-glycerol <=> CMP + Diacylglyceryl-2-aminoethylphosphonate (R04920, EC 2.7.8.1). Catalysed by ethanolaminephosphotransferase: 106106404, 106108301; choline/ethanolamine phosphotransferase: bbc (106104946).
- N-Trimethyl-2-aminoethylphosphonate => CMP-N-trimethyl-2-aminoethylphosphonate. CTP + N-Trimethyl-2-aminoethylphosphonate <=> Diphosphate + CMP-N-trimethyl-2-aminoethylphosphonate (R02590, EC 2.7.7.15). Catalysed by choline-phosphate cytidylyltransferase: 106110997.
- CMP-N-trimethyl-2-aminoethylphosphonate => Diacylglyceryl-N-trimethyl-2-aminoethylphosphonate. CMP-N-trimethyl-2-aminoethylphosphonate + 1,2-Diacyl-sn-glycerol <=> CMP + Diacylglyceryl-N-trimethyl-2-aminoethylphosphonate (R04922, EC 2.7.8.2). Catalysed by choline/ethanolamine phosphotransferase: bbc.

This pathway is Phosphonate and phosphinate metabolism - Papilio polytes (common Mormon).
KEGG pathway ppot00440
Class: Metabolism > Metabolism of other amino acids
